Glycolysis in Methanomicrobium antiquum DSM 21220

Genome GCF_029633915.1 (Euryarchaeota); 9 of 18 orthologous groups present.

- OxdD, Oxalate decarboxylase/archaeal phosphoglucose isomerase (COG2140; EC 5.3.1.9): L1994_RS00175 (WP_278099685.1, 230 aa)
- RbsK, 6-phosphofructokinase, ribokinase family (COG0524; EC 2.7.1.11): L1994_RS07070 (WP_278098755.1, 293 aa)
- FbaB, Fructose bisphosphate aldolase, class IA (COG1830; EC 4.1.2.13): L1994_RS00985 (WP_278099838.1, 259 aa), L1994_RS00990 (WP_278099839.1, 265 aa), L1994_RS04900 (WP_278100564.1, 305 aa)
- TpiA, Triosephosphate isomerase (COG0149; EC 5.3.1.1): L1994_RS07250 (WP_278098789.1, 224 aa)
- GapA, Glyceraldehyde-3-phosphate dehydrogenase (COG0057; EC 1.2.1.12): L1994_RS10890 (WP_278099463.1, 340 aa)
- Pgk, 3-phosphoglycerate kinase (COG0126; EC 2.7.2.3): L1994_RS09510 (WP_278099205.1, 409 aa)
- GpmA, Phosphoglycerate mutase, BPG-dependent (COG0588; EC 5.4.2.11): L1994_RS11605 (WP_278099594.1, 249 aa)
- ApgM, Phosphoglycerate mutase, BPG-independent, archaeal type (COG3635; EC 5.4.2.12): L1994_RS10980 (WP_278099481.1, 391 aa)
- Eno, Enolase (COG0148; EC 4.2.1.11): L1994_RS08235 (WP_278098968.1, 427 aa)
Not found in this genome: Glk (COG0837), Hxk (COG5026), Pgi (COG0166), PfkA (COG0205), Pfk2 (COG4809), Fba (COG0191), Fba1 (COG3588), GpmI (COG0696), PykF (COG0469)
